2763664.3 (emmamglass/ProbioticsAndWomensHealth): Galactose metabolism
Organism: Jutongia hominis
17 reactions and 16 genes.
The model file names no subsystems; reactions are grouped by the subsystem or pathway that their identifiers have in BiGG, VMH, KEGG or MetaCyc, so a group may be only a fragment of its pathway.
Gene identifiers with a prefix, such as marf:CJ739_723, appear to be sequence matches in KEGG and can belong to other species.

1. Lactose galactohydrolase (rxn35560_c), EC 3.2.1.108
   beta-Lactose + H2O ⇌ beta D-Galactose + ALPHA-D-GLUCOSE  (cytosol)
   Genes: marf:CJ739_723 or fpal:HYN49_04050 or taj:C1A40_05145 or pswu:SY83_13510

2. Sucrose Alpha-Glucohydrolase (rxn33488_c), EC 3.2.1.10, 3.2.1.20, 3.2.1.26
   Sucrose + H2O ⇌ D-Fructose + ALPHA-D-GLUCOSE  (cytosol)
   Genes: ccel:CCDG5_0774 or lrt:LRI_0935 or bpro:PMF13cell1_02494

3. Melibiose Galactohydrolase (rxn15139_c), EC 3.2.1.22
   Melibiose + H2O ⇌ alpha-D-Galactose + ALPHA-D-GLUCOSE  (cytosol)
   Genes: rch:RUM_10930

4. R06070 (rxn38342_c), EC 3.2.1.-, 3.2.1.22
   Melitose + H2O ⇌ Sucrose + alpha-D-Galactose  (cytosol)
   Genes: rch:RUM_10930

5. R03634 (rxn38341_c), EC 3.2.1.22
   Stachyose + H2O ⇌ Melitose + alpha-D-Galactose  (cytosol)
   Genes: rch:RUM_10930

6. CTP:D-Tagatose 6-phosphate 1-phosphotransferase (rxn32803_c), EC 2.7.1.11
   D-Tagatose 6-phosphate + CTP ⇌ D-Tagatose 1,6-biphosphate + H+ + CDP  (cytosol)
   Genes: eel:EUBELI_01680 or cpy:Cphy_0336

7. ITP:D-Tagatose 6-phosphate 1-phosphotransferase (rxn32571_c), EC 2.7.1.11
   ITP + D-Tagatose 6-phosphate ⇌ H+ + IDP + D-Tagatose 1,6-biphosphate  (cytosol)
   Genes: eel:EUBELI_01680 or cpy:Cphy_0336

8. UTP:D-Tagatose 6-phosphate 1-phosphotransferase (rxn32492_c), EC 2.7.1.11
   UTP + D-Tagatose 6-phosphate ⇌ UDP + H+ + D-Tagatose 1,6-biphosphate  (cytosol)
   Genes: eel:EUBELI_01680 or cpy:Cphy_0336

9. ATP:D-tagatose-6-phosphate 1-phosphotransferase (rxn33087_c), EC 2.7.1.11, 2.7.1.144, 2.7.1.56
   ATP + D-Tagatose 6-phosphate ⇌ ADP + H+ + D-Tagatose 1,6-biphosphate  (cytosol)
   Genes: eel:EUBELI_01680 or cpy:Cphy_0336 or csh:Closa_0173

10. Manninotriose Galactohydrolase (rxn34778_c), EC 3.2.1.22
   Manninotriose + H2O ⇌ Galactose + Melibiose  (cytosol)
   Genes: rch:RUM_10930

11. ATP:D-galactose 1-phosphotransferase (rxn34770_c), EC 2.7.1.6
   Galactose + ATP ⇌ D-Galactose 1-phosphate + ADP + H+  (cytosol)
   Genes: rix:RO1_26510

12. Galactosylglycerol Galactohydrolase (rxn34772_c), EC 3.2.1.22
   Galactosylglycerol + H2O ⇌ Glycerol + Galactose  (cytosol)
   Genes: rch:RUM_10930

13. Melibiitol Galactohydrolase (rxn34777_c), EC 3.2.1.22
   Melibiitol + H2O ⇌ Sorbitol + Galactose  (cytosol)
   Genes: rch:RUM_10930

14. Epimelibiose Galactohydrolase (rxn34769_c), EC 3.2.1.22
   Epimelibiose + H2O ⇌ D-Mannose + Galactose  (cytosol)
   Genes: rch:RUM_10930

15. 3-O-Alpha-D-Galactosyl-1D-Myo-Inositol Galactohydrolase (rxn34779_c), EC 3.2.1.22
   Galactinol + H2O ⇌ L-Inositol + Galactose  (cytosol)
   Genes: rch:RUM_10930

16. 4-epimerase (rxn38829_c), EC 5.1.3.2
   UDP-glucose ⇌ UDP-galactose  (cytosol)
   Genes: cct:CC1_00320 or csu:CSUB_C0187

17. UDP-D-galactopyranose furanomutase (rxn00358_c), EC 5.4.99.9
   UDP-galactose ⇌ UDP-D-galacto-1,4-furanose  (cytosol)
   Genes: ehl:EHLA_2956 or bprs:CK3_20310

Genes: rix:RO1_26510, ehl:EHLA_2956, bprs:CK3_20310, marf:CJ739_723, fpal:HYN49_04050, taj:C1A40_05145, pswu:SY83_13510, ccel:CCDG5_0774, lrt:LRI_0935, bpro:PMF13cell1_02494, eel:EUBELI_01680, cpy:Cphy_0336, csh:Closa_0173, rch:RUM_10930, cct:CC1_00320, csu:CSUB_C0187